Clusters of the STRING functional association network
Organism: Trinickia caryophylli

YceI-like domain, and Prokaryotic cytochrome b561: SME93873.1, SME93879.1, SME93885.1, SMF29431.1, SMF82080.1
Mixed, incl. Heme catabolic process, and AefR-like transcriptional repressor, C-terminal domain: SMF17340.1, SMF17363.1, SMF17374.1, htpX, SMF55422.1, SMF55441.1, SMF60462.1
Mostly uncharacterized, incl. XapX domain, and Leucyltransferase activity: SME96315.1, SME96397.1, SME96667.1, SMF05084.1, SMF05090.1, SMF05098.1, SMF05109.1, SMF05123.1, SMF05130.1, SMF05153.1, SMF05162.1, SMF06165.1, SMF06184.1, SMF06200.1, SMF06214.1, SMF06227.1, SMF06236.1, SMF06245.1, SMF06257.1, SMF08773.1, SMF08780.1, SMF08863.1, SMF08872.1, SMF08904.1, SMF23427.1, SMF23434.1, SMF23500.1, SMF22500.1, SMF22514.1, SMF22523.1, SMF22537.1, SMF22547.1, SMF22556.1, SMF29073.1, SMF38583.1, SMF39745.1, SMF40473.1, SMF50047.1, SMF50065.1, SMF50073.1, SMF50079.1, bpt, aat, SMF59716.1, SMF59719.1, SMF59721.1, SMF64262.1, SMF69255.1, SMF69261.1, SMF70069.1, SMF73593.1, SMF77250.1, SMF76777.1, SMF76796.1, SMF79628.1, SMF79635.1, SMF79640.1, SMF79646.1
Mostly uncharacterized, incl. XapX domain, and JmjC domain: SME96667.1, SMF05084.1, SMF05090.1, SMF05098.1, SMF05109.1, SMF05123.1, SMF05130.1, SMF05153.1, SMF05162.1, SMF06165.1, SMF06184.1, SMF06200.1, SMF06214.1, SMF06227.1, SMF06236.1, SMF06245.1, SMF06257.1, SMF23427.1, SMF23434.1, SMF22500.1, SMF22514.1, SMF22523.1, SMF22537.1, SMF22547.1, SMF22556.1, SMF29073.1, SMF38583.1, SMF39745.1, SMF40473.1, SMF50047.1, SMF50065.1, SMF50073.1, SMF50079.1, SMF64262.1, SMF69255.1, SMF69261.1, SMF70069.1, SMF73593.1, SMF77250.1
Mostly uncharacterized, incl. JmjC domain, and CYTH domain: SMF06165.1, SMF06184.1, SMF06200.1, SMF06214.1, SMF06227.1, SMF06236.1, SMF06245.1, SMF06257.1, SMF23427.1, SMF23434.1, SMF22500.1, SMF22514.1, SMF22523.1, SMF22537.1, SMF22547.1, SMF22556.1, SMF38583.1, SMF39745.1, SMF40473.1, SMF64262.1, SMF73593.1
Mixed, incl. JmjC domain, and CYTH domain: SMF06165.1, SMF06184.1, SMF06200.1, SMF06214.1, SMF06227.1, SMF06236.1, SMF06245.1, SMF06257.1, SMF23427.1, SMF23434.1, SMF38583.1, SMF39745.1, SMF40473.1, SMF64262.1, SMF73593.1
Mixed, incl. JmjC domain, and CYTH domain: SMF06165.1, SMF06184.1, SMF38583.1, SMF40473.1, SMF64262.1, SMF73593.1
Mixed, incl. Thiaminase-2/PQQC, and Penicillin and cephalosporin biosynthesis: SMF06200.1, SMF06214.1, SMF06227.1, SMF06236.1, SMF06245.1, SMF06257.1, SMF39745.1
Mostly uncharacterized, incl. Immunoglobulin-like fold: SMF22500.1, SMF22514.1, SMF22523.1, SMF22537.1, SMF22547.1, SMF22556.1
Mostly uncharacterized, incl. XapX domain, and YtcJ like: SME96667.1, SMF05084.1, SMF05090.1, SMF05098.1, SMF05109.1, SMF05123.1, SMF05130.1, SMF05153.1, SMF05162.1, SMF29073.1, SMF50047.1, SMF50065.1, SMF50073.1, SMF50079.1, SMF69255.1, SMF69261.1, SMF70069.1, SMF77250.1
Mixed, incl. XapX domain, and YtcJ like: SME96667.1, SMF05084.1, SMF05090.1, SMF05098.1, SMF05109.1, SMF05123.1, SMF05130.1, SMF05153.1, SMF05162.1, SMF29073.1, SMF69261.1, SMF70069.1, SMF77250.1
Mixed, incl. XapX domain, and YtcJ like: SMF05090.1, SMF05098.1, SMF05109.1, SMF05123.1, SMF05130.1, SMF05162.1
Mixed, incl. MarR-type HTH domain: SME96667.1, SMF29073.1, SMF69261.1, SMF70069.1, SMF77250.1
Mixed, incl. Leucyltransferase activity, and IQ domain-containing protein IQM: SME96315.1, SME96397.1, SMF08773.1, SMF08780.1, SMF08863.1, SMF08872.1, SMF08904.1, SMF23500.1, bpt, aat, SMF59716.1, SMF59719.1, SMF59721.1, SMF76777.1, SMF76796.1, SMF79628.1, SMF79635.1, SMF79640.1, SMF79646.1
GroES-like superfamily, and Iron-containing alcohol dehydrogenase: SMF00166.1, SMF15550.1, SMF13100.1, SMF18507.1, SMF18785.1, SMF30424.1, SMF31037.1, SMF28825.1, SMF29664.1, SMF40136.1, SMF42253.1, SMF58482.1, SMF64038.1, SMF64377.1, SMF65244.1, SMF65254.1, SMF65264.1, SMF66804.1, SMF65780.1, SMF78577.1, xylB, SMF78595.1, SMF79741.1, SMF80918.1, SMF81150.1, SMF81237.1, SMF81248.1, SMF81818.1, SMF82075.1
IQ domain-containing protein IQM, and Scavenger mRNA decapping enzyme C-term binding: SMF08872.1, SMF23500.1, SMF79628.1, SMF79635.1, SMF79640.1, SMF79646.1
Leucyltransferase activity, and NUDIX hydrolase: bpt, aat, SMF59716.1, SMF59719.1, SMF59721.1
Alcohol dehydrogenase, zinc-type, conserved site, and Iron-type alcohol dehydrogenase-like: SMF00166.1, SMF15550.1, SMF13100.1, SMF18507.1, SMF18785.1, SMF30424.1, SMF31037.1, SMF28825.1, SMF64038.1, SMF64377.1, SMF66804.1, SMF65780.1, SMF79741.1, SMF81818.1, SMF82075.1
Mostly uncharacterized, incl. Gluconate transporter, and Terpene metabolic process: SMF44496.1, SMF44517.1, SMF44527.1, SMF44537.1, SMF48902.1, SMF48910.1, SMF48918.1, SMF55671.1, SMF55679.1, SMF55682.1, SMF55686.1, SMF55692.1, SMF65681.1, SMF65687.1
Mixed, incl. Gluconate transporter, and Terpene metabolic process: SMF44496.1, SMF44517.1, SMF44527.1, SMF44537.1, SMF65681.1, SMF65687.1
Alcohol dehydrogenase, zinc-type, conserved site, and Iron-type alcohol dehydrogenase-like: SMF00166.1, SMF15550.1, SMF18507.1, SMF30424.1, SMF31037.1, SMF28825.1, SMF64038.1, SMF79741.1, SMF81818.1, SMF82075.1
Mixed, incl. Protein of unknown function DUF2968, and Negative regulation of secretion: SMF55671.1, SMF55679.1, SMF55682.1, SMF55686.1, SMF55692.1
Mixed, incl. tRNA 3-end processing, and Galactose mutarotase-like domain superfamily: SMF63216.1, SMF63226.1, SMF80551.1, SMF81159.1, SMF80897.1
Mostly uncharacterized, incl. Protein of unknown function DUF488, and Gluconate 2-dehydrogenase subunit 3: SME99148.1, SME99153.1, SME99171.1, SMF31258.1, SMF31272.1, SMF31321.1, SMF31328.1, SMF31336.1, SMF31345.1, SMF31371.1, SMF31380.1, SMF31388.1, SMF55208.1, SMF55213.1, SMF66742.1, SMF66756.1, SMF66792.1
Mostly uncharacterized, incl. Gluconate 2-dehydrogenase subunit 3, and Cytochrome c oxidase caa3 assembly factor (Caa3_CtaG): SMF31258.1, SMF31272.1, SMF31321.1, SMF31328.1, SMF31336.1, SMF31345.1, SMF31371.1, SMF31380.1, SMF31388.1, SMF55208.1, SMF55213.1
Mixed, incl. Gluconate 2-dehydrogenase subunit 3, and L-rhamnonate dehydratase-like: SMF31328.1, SMF31336.1, SMF31345.1, SMF31371.1, SMF31388.1
